MapMan bin: Chromatin organisation > nucleosome remodeling > other chromatin remodeling activities
Species: Eragrostis curvula
Database: MapMan bin assignment (PLAZA 5.0)
Identifier: 12.4.8
Parent bin: Chromatin organisation > nucleosome remodeling
Child terms with annotated genes: Chromatin organisation > nucleosome remodeling > other chromatin remodeling activities > Rad54-like group (2); Chromatin organisation > nucleosome remodeling > other chromatin remodeling activities > SSO1653-like group (8); Chromatin organisation > nucleosome remodeling > other chromatin remodeling activities > Rad5/16-like group (7); Chromatin organisation > nucleosome remodeling > other chromatin remodeling activities > SMARCAL1-like group (3)

Chromatin organisation > nucleosome remodeling > other chromatin remodeling activities > Rad54-like group (2):
EJB05_20152, EJB05_22097

Chromatin organisation > nucleosome remodeling > other chromatin remodeling activities > SSO1653-like group (8):
EJB05_56533, EJB05_32021, EJB05_40311, EJB05_55663, EJB05_10529, EJB05_52604, EJB05_05972, EJB05_58008

Chromatin organisation > nucleosome remodeling > other chromatin remodeling activities > Rad5/16-like group (7):
EJB05_16749, EJB05_10894, EJB05_47490, EJB05_12329, EJB05_10858, EJB05_12356, EJB05_09494

Chromatin organisation > nucleosome remodeling > other chromatin remodeling activities > SMARCAL1-like group (3):
EJB05_10936 EJB05_11454 EJB05_10996
